EMBL GEMs Clavibacter michiganensis subsp sepedonicus ATCC 33113: genome-scale metabolic model of Clavibacter michiganensis subsp sepedonicus ATCC 33113
Built automatically with CarveMe from the RefSeq genome (Machado et al. 2018, PMID 30192979).

The model has 1332 reactions, 987 metabolites and 611 genes. Metabolites by compartment: cytosol 670, periplasm 161, extracellular space 156.
The model file names no subsystems; reactions are grouped by the subsystem or pathway that their identifiers have in BiGG, VMH, KEGG or MetaCyc, so a group may be only a fragment of its pathway.

Subsystems (reactions, genes):
- Exchange and demand reactions: 156, 0
- Glycerophospholipid metabolism: 106, 12
- Cell Envelope Biosynthesis: 99, 42
- Transport, Inner Membrane: 95, 41
- Nucleotide Salvage Pathway: 93, 48
- Cofactor and Prosthetic Group Biosynthesis: 84, 74
- Transport: 70, 73
- Alternate Carbon Metabolism: 58, 51
- Transport, Outer Membrane Porin: 50, 1
- Membrane Lipid Metabolism: 49, 6
- Transport, extracellular: 35, 20
- Arginine and proline metabolism: 24, 24
- Purine and Pyrimidine Biosynthesis: 20, 21
- Tyrosine, Tryptophan, and Phenylalanine Metabolism: 19, 20
- Glycolysis / Gluconeogenesis: 19, 27
- Inorganic Ion Transport and Metabolism: 18, 6
- Murein Recycling: 16, 6
- Valine, leucine, and isoleucine metabolism: 15, 10
- Reactions with no subsystem: 14, 6
- Citric Acid Cycle: 13, 14
- Methionine Metabolism: 13, 11
- Threonine and Lysine Metabolism: 13, 18
- Oxidative Phosphorylation: 11, 15
- Folate Metabolism: 11, 8
- Histidine metabolism: 10, 12
- Transport, Outer Membrane: 9, 1
- Glycine and Serine Metabolism: 9, 10
- Pentose phosphate pathway: 9, 10
- Cysteine Metabolism: 8, 9
- Murein Biosynthesis: 8, 5
- 4 hydroxyphenylacetate catabolism: 7, 4
- Carbohydrates and related molecules: 7, 4
- PHAs Metabolism: 6, 0
- Pyruvate metabolism: 6, 6
- Xylan Metabolism: 6, 3
- Aromatic Compounds Degradation, B Ketoadipate pathway: 5, 1
- Alanine and Aspartate Metabolism: 5, 6
- Redox Metabolism: 5, 3
- Methylglyoxal Metabolism: 5, 6
- Vitamins and Cofactor Biosynthesis: 5, 3
- Starch and sucrose metabolism: 4, 4
- Polyprenyl Metabolism: 4, 1
- Pyrimidine metabolism: 4, 3
- Fatty Acid Metabolism: 4, 2
- Galactose metabolism: 4, 3
- Aromatic Acid Breakdown: 3, 4
- Tyrosine metabolism: 3, 1
- Fatty Acid Degradation: 3, 4
- Nucleotide Metabolism: 3, 3
- TCA cycle: 3, 6
- Amino Acid Metabolism: 3, 3
- Amino acids and related molecules: 3, 3
- Aromatic Compound degradation: 3, 1
- Fatty acid activation: 3, 3
- Sulfur metabolism: 3, 3
- Central Metabolism: 3, 6
- Glyoxylate Metabolism: 3, 2
- Glycine, serine, alanine, and threonine metabolism: 3, 2
- Anaplerotic Reactions: 3, 4
- Pentose and glucuronate interconversions: 3, 2
- Purine metabolism: 2, 1
- Glycerolipid metabolism: 2, 3
- Glycine, serine and threonine metabolism: 2, 2
- Membrane bioenergetics: 2, 1
- Folate biosynthesis: 2, 2
- Riboflavin metabolism: 2, 2
- Glutamate metabolism: 2, 3
- Glucan Metabolism: 2, 2
- Nitrogen metabolism: 2, 2
- Sugar Metabolism: 2, 2
- Biomass and maintenance functions: 2, 3
- Gluconeogenesis: 2, 3
- Benzoate degradation: 1, 1
- Aminosugars metabolism: 1, 1
- Propanoate metabolism: 1, 2
- Nucleotides: 1, 1
- IMP Biosynthesis: 1, 3
- Ubiquinone Biosynthesis: 1, 1
- Urea cycle/amino group metabolism: 1, 1
- Other Amino Acid Metabolism: 1, 0
- UTP/CTP de novo Synthesis: 1, 1
- Fatty acid synthesis: 1, 0
- One carbon pool by folate: 1, 1
- DGLU transport: 1, 0
- Glyoxylate and dicarboxylate metabolism: 1, 1
- Glutathione metabolism: 1, 1
- Butanoate metabolism: 1, 1
- Channel-type facilitator: 1, 3
- Laminarine Metabolism: 1, 2
- Photosynthesis: 1, 1
- Nicotinate and nicotinamide metabolism: 1, 1
- Respiration: 1, 1
- CoA Biosynthesis: 1, 1
- ATP-driven transport: 1, 0
- Raffinose Metabolism: 1, 1
- Alternate Carbon source: 1, 1
- Fructose and mannose metabolism: 1, 1
- Secondary transporters: 1, 0
- Cofactor Metabolism: 1, 1
- Glycogen and sucrose metabolism: 1, 1
- Oxidoreduction of electron transfer metabolites: 1, 1
- Cofactor and Prosthetic Group Metabolism: 1, 3
- Thiamine metabolism: 1, 0
- Tryptophan metabolism: 1, 3

Biomass reaction Biomass reaction: 0.000215957 10-Formyltetrahydrofolate + 0.497466 L-Alanine + 0.000215957 S-Adenosyl-L-methionine + 0.286451 L-Arginine + 0.233442 L-Asparagine + 0.233442 L-Aspartate + 52.4155 ATP + 0.00504062 Calcium + 0.00504062 Chloride + 0.000557809 Coenzyme A + 9.68419e-05 Co2+ + 0.129292 CTP + 0.000686609 Cu2+ + 0.0886878 L-Cysteine + 0.0253397 DATP + 0.0261638 DCTP + 0.0261638 DGTP + 0.0253397 DTTP + 0.000215957 Flavin adenine dinucleotide oxidized + 0.00650293 Fe2+ + 0.00756142 Fe3+ + 0.254849 L-Glutamine + 0.254849 L-Glutamate + 0.59329 Glycine + 0.208303 GTP + 47.0666 H2O + 0.0917461 L-Histidine + 0.281354 L-Isoleucine + 0.189029 Potassium + 0.436303 L-Leucine + 0.332324 L-Lysine + 0.148832 L-Methionine + 0.00840103 Magnesium + 0.000215957 5,10-Methylenetetrahydrofolate + 0.000669178 Mn2+ + 9.68419e-05 Menaquinol 8 + 0.00177318 Nicotinamide adenine dinucleotide + 0.000432883 Nicotinamide adenine dinucleotide phosphate + 0.179414 L-Phenylalanine + 0.214074 L-Proline + 0.000215957 Pyridoxal 5'-phosphate + 0.000215957 Riboflavin + 0.208977 L-Serine + 0.004201 Sulfate + 0.000215957 5,6,7,8-Tetrahydrofolate + 0.000215957 Thiamine diphosphate + 0.245675 L-Threonine + 0.0550478 L-Tryptophan + 0.133541 L-Tyrosine + 0.0968419 Undecaprenyl-diphospho-N-acetylmuramoyl-(N-acetylglucosamine)-L-ala-D-glu-meso-2,6-diaminopimeloyl-D-ala-D-ala + 0.139553 UTP + 0.409798 L-Valine + 0.000330231 Zinc => 52.2462 ADP + 52.2462 H+ + 52.242 Phosphate + 0.749462 Diphosphate